Phenylalanine metabolism - Dyadobacter fanqingshengii
KEGG pathway dfq00360
Organism: Dyadobacter fanqingshengii (Prokaryotes > Bacteria > Bacteroidota > Dyadobacter)
The steps and any description are KEGG's general ones. This genome's genes are matched to them by orthology.
Class: Metabolism > Amino acid metabolism

## Reactions
  Phenylacetic acid => Phenylacetyl-CoA. ATP + Phenylacetic acid + CoA <=> AMP + Diphosphate + Phenylacetyl-CoA (R02539, EC 6.2.1.30). Catalysed by phenylacetate-CoA ligase: NFI81_26155.
  Phenylacetyl-CoA => 2-(1,2-Epoxy-1,2-dihydrophenyl)acetyl-CoA. Phenylacetyl-CoA + Oxygen + NADPH + H+ <=> 2-(1,2-Epoxy-1,2-dihydrophenyl)acetyl-CoA + H2O + NADP+ (R09838, EC 1.14.13.149). Catalysed by ring-1,2-phenylacetyl-CoA epoxidase subunit PaaE: NFI81_13940, NFI81_20020.
  2-(1,2-Epoxy-1,2-dihydrophenyl)acetyl-CoA <=> 2-Oxepin-2(3H)-ylideneacetyl-CoA (R09837, EC 5.3.3.18). Catalysed by 2-(1,2-epoxy-1,2-dihydrophenyl)acetyl-CoA isomerase: NFI81_17275.
  3-Oxo-5,6-dehydrosuberyl-CoA => 5-Carboxy-2-pentenoyl-CoA. 3-Oxo-5,6-dehydrosuberyl-CoA + CoA <=> 5-Carboxy-2-pentenoyl-CoA + Acetyl-CoA (R09839, EC 2.3.1.223). Catalysed by 2-(1,2-epoxy-1,2-dihydrophenyl)acetyl-CoA isomerase: NFI81_17275.
  (3S)-3-Hydroxyadipyl-CoA => 3-Oxoadipyl-CoA. (3S)-3-Hydroxyadipyl-CoA + NAD+ <=> 3-Oxoadipyl-CoA + NADH + H+ (R06941, EC 1.1.1.157). Catalysed by 3-hydroxybutyryl-CoA dehydrogenase: NFI81_11020.
  Phenylpyruvate <=> L-Phenylalanine. L-Phenylalanine + 2-Oxoglutarate <=> Phenylpyruvate + L-Glutamate (R00694, EC 2.6.1.1, 2.6.1.9). Catalysed by aspartate aminotransferase: NFI81_20015; histidinol-phosphate aminotransferase: NFI81_25355, hisC (NFI81_05390), NFI81_09975.
  D-Phenylalanine => Phenylpyruvate. D-Phenylalanine + H2O + Quinone <=> Phenylpyruvate + Ammonia + Hydroquinone (R01374, EC 1.4.5.1). Catalysed by D-amino-acid dehydrogenase: NFI81_16910.
  D-Phenylalanine <=> Phenylpyruvate. D-Phenylalanine + 2-Oxoglutarate <=> Phenylpyruvate + D-Glutamate (R01582, EC 2.6.1.21). Catalysed by D-alanine transaminase: NFI81_20605.
  2-Phenylacetamide => Phenylacetic acid. 2-Phenylacetamide + H2O <=> Phenylacetic acid + Ammonia (R02540, EC 3.5.1.4). Catalysed by amidase: NFI81_25685.
  L-Phenylalanine => 2-Phenylacetamide. L-Phenylalanine + Oxygen <=> 2-Phenylacetamide + CO2 (R00698, EC 1.11.1.21). Catalysed by catalase-peroxidase: katG (NFI81_06865).
